Transport in Shewanella frigidimarina NCIMB 400
Subsystem of EMBL GEMs Shewanella frigidimarina NCIMB 400, a genome-scale metabolic model of Shewanella frigidimarina NCIMB 400. It holds 66 reactions and 59 genes.
The model file names no subsystems; reactions are grouped by the subsystem or pathway that their identifiers have in BiGG, VMH, KEGG or MetaCyc, so a group may be only a fragment of its pathway.

reaction | equation | compartment | EC | gene rule | PMID
2PGLYCt6: 2 Phosphoglycolate transport inout via proton symport | H+ [extracellular space] + 2-Phosphoglycolate [extracellular space] ⇌ 2-Phosphoglycolate [cytosol] + H+ [cytosol] | several | - | - | -
4HTHRtex: 4-hydroxy-L-threonine transport | 4-Hydroxy-L-threonine [extracellular space] ⇌ 4-Hydroxy-L-threonine [periplasm] | several | - | mak [WP_011636795_1] or SFRI_RS18520 [WP_011639020_1] | -
ACGApts: N-Acetyl-D-glucosamine transport via PEP:Pyr PTS | Phosphoenolpyruvate [cytosol] + N-Acetyl-D-glucosamine [extracellular space] → N-Acetyl-D-glucosamine 6-phosphate [cytosol] + Pyruvate [cytosol] | several | - | crr [WP_011637233_1] and ptsP [WP_011637234_1] and ptsG [WP_011638101_1] and SFRI_RS09100 [WP_041413537_1] | -
ACTNabc: Acetoin transport via ABC system | ATP [cytosol] + H2O [cytosol] + R Acetoin [extracellular space] → ADP [cytosol] + H+ [cytosol] + Phosphate [cytosol] + R Acetoin [cytosol] | several | - | - | -
ADNt2: Adenosine transport in via proton symport | Adenosine [extracellular space] + H+ [extracellular space] → Adenosine [cytosol] + H+ [cytosol] | several | - | SFRI_RS05150 [WP_011636474_1] | -
ARBt2r: L-arabinose transport via proton symport | L-Arabinose [extracellular space] + H+ [extracellular space] ⇌ L-Arabinose [cytosol] + H+ [cytosol] | several | - | - | -
ASPt2r: L aspartate reversible transport via proton symport | L-Aspartate [extracellular space] + H+ [extracellular space] ⇌ L-Aspartate [cytosol] + H+ [cytosol] | several | - | SFRI_RS12740 [WP_011637935_1] | -
CD2t4: Cadminum transport out via antiport | Cadmium [cytosol] + H+ [extracellular space] + Potassium [extracellular space] → H+ [cytosol] + Potassium [cytosol] + Cadmium [extracellular space] | several | - | SFRI_RS17885 [WP_011638899_1] | -
CRNabc: L-carnitine transport via ABC system | ATP [cytosol] + H2O [cytosol] + L-Carnitine [extracellular space] → ADP [cytosol] + L-Carnitine [cytosol] + H+ [cytosol] + Phosphate [cytosol] | several | - | - | -
CYTDt2: Cytidine transport in via proton symport | Cytidine [extracellular space] + H+ [extracellular space] → Cytidine [cytosol] + H+ [cytosol] | several | - | SFRI_RS05150 [WP_011636474_1] | -
DACTt3: Diacetyl transport out via proton antiport | H+ [extracellular space] + Diacetyl [cytosol] → H+ [cytosol] + Diacetyl [extracellular space] | several | - | - | -
DALAt2r: D-alanine transport via proton symport | D-Alanine [extracellular space] + H+ [extracellular space] ⇌ D-Alanine [cytosol] + H+ [cytosol] | several | - | SFRI_RS09470 [WP_011637307_1] or SFRI_RS18210 [WP_011638959_1] or SFRI_RS14980 [WP_041413660_1] | -
DDCAt2pp: Dodecanoate transport via proton symport | Dodecanoate (n-C12:0) [periplasm] + H+ [periplasm] → Dodecanoate (n-C12:0) [cytosol] + H+ [cytosol] | several | - | SFRI_RS00330 [WP_011635555_1] | -
DEXTRINt2: Dextrin transport in via proton symport | H+ [extracellular space] + Dextrin [extracellular space] → H+ [cytosol] + Dextrin [cytosol] | several | - | - | -
DSERt2: D-serine transport via proton symport | H+ [extracellular space] + D-Serine [extracellular space] ⇌ H+ [cytosol] + D-Serine [cytosol] | several | - | SFRI_RS18210 [WP_011638959_1] | -
FE2abc: Iron (II) transport via ABC system | ATP [cytosol] + H2O [cytosol] + Fe2+ [extracellular space] → ADP [cytosol] + Fe2+ [cytosol] + H+ [cytosol] + Phosphate [cytosol] | several | - | feoB [WP_011638066_1] | -
FEDCabc: Iron  III  dicitrate transport via ABC system | ATP [cytosol] + H2O [cytosol] + 2 Citrate [extracellular space] + Fe3+ [extracellular space] → ADP [cytosol] + 2 Citrate [cytosol] + Fe3+ [cytosol] + H+ [cytosol] + Phosphate [cytosol] | several | - | SFRI_RS19810 [WP_011639260_1] | -
FRUpts: D-fructose transport via PEP:Pyr PTS | Phosphoenolpyruvate [cytosol] + D-Fructose [extracellular space] → D-Fructose 1-phosphate [cytosol] + Pyruvate [cytosol] | several | - | ptsN [WP_011638816_1] or (ptsP [WP_011638392_1] and ptsN [WP_011638816_1] and SFRI_RS17435 [WP_011638818_1]) | -
GALt2: D galactose transport in via proton symport | D-Galactose [extracellular space] + H+ [extracellular space] → D-Galactose [cytosol] + H+ [cytosol] | several | - | SFRI_RS09200 [WP_011637255_1] | -
GALURt2r: D-galacturonate transport via proton symport, reversible | D-Galacturonate [extracellular space] + H+ [extracellular space] ⇌ D-Galacturonate [cytosol] + H+ [cytosol] | several | - | SFRI_RS16035 [WP_011638549_1] | -
GLCNt2r: D-gluconate transport via proton symport, reversible | D-Gluconate [extracellular space] + H+ [extracellular space] ⇌ D-Gluconate [cytosol] + H+ [cytosol] | several | - | SFRI_RS13550 [WP_011638091_1] | -
GLCpts: D-glucose transport via PEP:Pyr PTS | Phosphoenolpyruvate [cytosol] + D-Glucose [extracellular space] → D-Glucose 6-phosphate [cytosol] + Pyruvate [cytosol] | several | - | crr [WP_011637233_1] and ptsP [WP_011637234_1] and ptsG [WP_011638101_1] and SFRI_RS09100 [WP_041413537_1] | -
GLCURt2r: D-glucuronate transport via proton symport, reversible | D-Glucuronate [extracellular space] + H+ [extracellular space] ⇌ D-Glucuronate [cytosol] + H+ [cytosol] | several | - | SFRI_RS16035 [WP_011638549_1] | -
GLUt2r: L glutamate transport via proton symport  reversible | L-Glutamate [extracellular space] + H+ [extracellular space] ⇌ L-Glutamate [cytosol] + H+ [cytosol] | several | - | SFRI_RS05525 [WP_011636543_1] or SFRI_RS12740 [WP_011637935_1] | -
GLUt4: Na+/glutamate symport | L-Glutamate [extracellular space] + Sodium [extracellular space] → L-Glutamate [cytosol] + Sodium [cytosol] | several | - | SFRI_RS05525 [WP_011636543_1] or SFRI_RS12740 [WP_011637935_1] | -
GLYBt2r: Glycine betaine transport via proton symport, reversible | Glycine betaine [extracellular space] + H+ [extracellular space] ⇌ Glycine betaine [cytosol] + H+ [cytosol] | several | - | SFRI_RS09305 [WP_011637275_1] | -
HDCAt2: Hexadecanoate transport via proton symport | H+ [extracellular space] + Hexadecanoate (n-C16:0) [extracellular space] → H+ [cytosol] + Hexadecanoate (n-C16:0) [cytosol] | several | - | SFRI_RS19635 [WP_011639226_1] | -
HDCAt2pp: Hexadecanoate transport via proton symport | H+ [periplasm] + Hexadecanoate (n-C16:0) [periplasm] → H+ [cytosol] + Hexadecanoate (n-C16:0) [cytosol] | several | - | SFRI_RS07640 [WP_011636958_1] or SFRI_RS13835 [WP_011638136_1] or SFRI_RS19635 [WP_011639226_1] | -
HGt: Mercury transport | Hg2+ [extracellular space] ⇌ Hg2+ [cytosol] | several | - | - | -
ILEt2r: L isoleucine reversible transport via proton symport | H+ [extracellular space] + L-Isoleucine [extracellular space] ⇌ H+ [cytosol] + L-Isoleucine [cytosol] | several | - | brnQ [WP_041412764_1] | -
Kt1: Potassium transport via uniport (facilitated diffusion) | Potassium [extracellular space] → Potassium [cytosol] | several | - | SFRI_RS08190 [WP_011637059_1] | -
LCTSabc: Lactose transport via ABC system (import) | ATP [cytosol] + H2O [cytosol] + Lactose [extracellular space] → ADP [cytosol] + H+ [cytosol] + Lactose [cytosol] + Phosphate [cytosol] | several | - | - | -
LEUt2r: L leucine reversible transport via proton symport | H+ [extracellular space] + L-Leucine [extracellular space] ⇌ H+ [cytosol] + L-Leucine [cytosol] | several | - | brnQ [WP_041412764_1] | -
LEUt4rpp: L-leucine transport in via sodium symport | L-Leucine [periplasm] + Sodium [periplasm] ⇌ L-Leucine [cytosol] + Sodium [cytosol] | several | - | brnQ [WP_041412764_1] | -
LYSt3r: L lysine transport out via proton antiport reversible | L-Lysine [cytosol] + H+ [extracellular space] → H+ [cytosol] + L-Lysine [extracellular space] | several | - | WP_041413186.1 | -
MALt10: Malate HNa lactate antiporter | L-Lactate [cytosol] + Sodium [cytosol] + 2 H+ [extracellular space] + L-Malate [extracellular space] → 2 H+ [cytosol] + L-Malate [cytosol] + L-Lactate [extracellular space] + Sodium [extracellular space] | several | - | nhaC [WP_011635979_1] | -
MALTabc: Maltose transport via ABC system | ATP [cytosol] + H2O [cytosol] + Maltose [extracellular space] → ADP [cytosol] + H+ [cytosol] + Maltose [cytosol] + Phosphate [cytosol] | several | 3.6.3.19 | - | -
MALTTRabc: Maltotriose transport via ABC system | ATP [cytosol] + H2O [cytosol] + Maltotriose [extracellular space] → ADP [cytosol] + H+ [cytosol] + Maltotriose [cytosol] + Phosphate [cytosol] | several | 3.6.3 | - | -
MGt5: Magnesium transport in/out via permease (no H+) | Magnesium [extracellular space] → Magnesium [cytosol] | several | - | WP_011636105.1 or SFRI_RS04850 [WP_011636417_1] or mgtE [WP_011638819_1] | -
NADHNQR: NADH: quinone oxidoreductas, NQR-type | 4 H+ [cytosol] + Sodium [cytosol] + Nicotinamide adenine dinucleotide - reduced [cytosol] + Ubiquinone-8 [cytosol] → Nicotinamide adenine dinucleotide [cytosol] + Ubiquinol-8 [cytosol] + 3 H+ [periplasm] + Sodium [periplasm] | several | - | SFRI_RS04880 [WP_011636423_1] and SFRI_RS04885 [WP_011636424_1] and SFRI_RS04890 [WP_011636425_1] and SFRI_RS04895 [WP_011636426_1] and nqrE [WP_011636427_1] and nqrF [WP_011636428_1] | -
NAt3_2: Sodium proton antiporter (H:NA is 2) | Sodium [cytosol] + 2 H+ [extracellular space] → 2 H+ [cytosol] + Sodium [extracellular space] | several | - | nhaA [WP_011638389_1] or SFRI_RS07455 [WP_041412872_1] | -
NH4tpp_1: Ammonia ireversible transport (periplasm) | H+ [periplasm] + Ammonium [periplasm] → H+ [cytosol] + Ammonium [cytosol] | several | - | SFRI_RS03200 [WP_011636111_1] | -
NIabc: Nickel transport via ABC system | ATP [cytosol] + H2O [cytosol] + Nickel [extracellular space] → ADP [cytosol] + H+ [cytosol] + Nickel [cytosol] + Phosphate [cytosol] | several | 3.6.3.24 | - | -
OAO5t3pp: O-antigen unit (O5) translocase | H+ [periplasm] + Undecaprenyl diphosphate galactose-rhamnose-mannose-abequose-acetyl [cytosol] → H+ [cytosol] + Undecaprenyl diphosphate galactose-rhamnose-mannose-abequose-acetyl [periplasm] | several | - | - | -
OAO5t3ex: O-antigen unit (O5) translocase | Undecaprenyl diphosphate galactose-rhamnose-mannose-abequose-acetyl [periplasm] → Undecaprenyl diphosphate galactose-rhamnose-mannose-abequose-acetyl [extracellular space] | several | - | - | -
OCDCAt2: Octadecanoate transport via proton symport | H+ [extracellular space] + Octadecanoate (n-C18:0) [extracellular space] → H+ [cytosol] + Octadecanoate (n-C18:0) [cytosol] | several | - | SFRI_RS19635 [WP_011639226_1] | -
OCDCAt2pp: Octadecanoate transport via proton symport | H+ [periplasm] + Octadecanoate (n-C18:0) [periplasm] → H+ [cytosol] + Octadecanoate (n-C18:0) [cytosol] | several | - | WP_011638255.1 | -
OCDCEAt2pp: Octadecenoate transport via proton symport | H+ [periplasm] + Octadecenoate (n-C18:1) [periplasm] → H+ [cytosol] + Octadecenoate (n-C18:1) [cytosol] | several | - | WP_011638255.1 | -
PROabc: L-proline transport via ABC system | ATP [cytosol] + H2O [cytosol] + L-Proline [extracellular space] → ADP [cytosol] + H+ [cytosol] + Phosphate [cytosol] + L-Proline [cytosol] | several | - | WP_011637283.1 and SFRI_RS09350 [WP_011637284_1] and proX [WP_011637286_1] | -
RNF: Ferredoxin:NAD oxidoreductase ( 2 protons traslocation) | 3 H+ [cytosol] + Nicotinamide adenine dinucleotide [cytosol] + Ferredoxin (reduced form 4:2) [cytosol] → Nicotinamide adenine dinucleotide - reduced [cytosol] + 2 H+ [extracellular space] + Ferredoxin (oxidized form 4:2) [cytosol] | several | - | rsxC [WP_011637630_1] and rsxD [WP_011637631_1] and WP_011637632.1 and SFRI_RS11225 [WP_011637633_1] and rsxA [WP_041413578_1] and rsxB [WP_041413579_1] | -
SERt2r: L serine reversible transport via proton symport | H+ [extracellular space] + L-Serine [extracellular space] ⇌ H+ [cytosol] + L-Serine [cytosol] | several | - | SFRI_RS10940 [WP_011637583_1] | -
SO4t2: Sulfate transport in via proton symport | H+ [extracellular space] + Sulfate [extracellular space] → H+ [cytosol] + Sulfate [cytosol] | several | - | SFRI_RS04085 [WP_011636268_1] | -
St: Sulfur diffusion | Sulfur [extracellular space] ⇌ Sulfur [cytosol] | several | - | none (spontaneous) | -
SULabc: Sulfate transport via ABC system | ATP [cytosol] + H2O [cytosol] + Sulfate [extracellular space] → ADP [cytosol] + H+ [cytosol] + Phosphate [cytosol] + Sulfate [cytosol] | several | 3.6.3.25 | WP_086019801.1 | -
THMDt2: Thymidine transport in via proton symport | H+ [extracellular space] + Thymidine [extracellular space] → H+ [cytosol] + Thymidine [cytosol] | several | - | SFRI_RS05150 [WP_011636474_1] | -
THRt2r: L threonine reversible transport via proton symport | H+ [extracellular space] + L-Threonine [extracellular space] ⇌ H+ [cytosol] + L-Threonine [cytosol] | several | - | SFRI_RS02040 [WP_011635884_1] | -
TRPt2r: L tryptophan reversible transport via proton symport | H+ [extracellular space] + L-Tryptophan [extracellular space] ⇌ H+ [cytosol] + L-Tryptophan [cytosol] | several | - | mtr [WP_011635752_1] | -
TSULabc: Thiosulfate transport via ABC system | ATP [cytosol] + H2O [cytosol] + Thiosulfate [extracellular space] → ADP [cytosol] + H+ [cytosol] + Phosphate [cytosol] + Thiosulfate [cytosol] | several | 3.6.3.25 | WP_086019801.1 | -
TTDCAt2: Tetradecanoate transport via proton symport | H+ [extracellular space] + Tetradecanoate (n-C14:0) [extracellular space] → H+ [cytosol] + Tetradecanoate (n-C14:0) [cytosol] | several | - | SFRI_RS19635 [WP_011639226_1] | -
TTDCAt2pp: Tetradecanoate transport via proton symport | H+ [periplasm] + Tetradecanoate (n-C14:0) [periplasm] → H+ [cytosol] + Tetradecanoate (n-C14:0) [cytosol] | several | - | SFRI_RS00330 [WP_011635555_1] | -
TYRt2r: L tyrosine reversible transport via proton symport | H+ [extracellular space] + L-Tyrosine [extracellular space] ⇌ H+ [cytosol] + L-Tyrosine [cytosol] | several | - | SFRI_RS02950 [WP_011636062_1] | -
URAt2: Uracil transport in via proton symport | H+ [extracellular space] + Uracil [extracellular space] → H+ [cytosol] + Uracil [cytosol] | several | - | SFRI_RS09000 [WP_011637215_1] | -
VALt2r: L valine reversible transport via proton symport | H+ [extracellular space] + L-Valine [extracellular space] ⇌ H+ [cytosol] + L-Valine [cytosol] | several | - | brnQ [WP_041412764_1] | -
ZN2t4: Zinc transport out via antiport | Zinc [cytosol] + H+ [extracellular space] + Potassium [extracellular space] → H+ [cytosol] + Potassium [cytosol] + Zinc [extracellular space] | several | - | SFRI_RS17885 [WP_011638899_1] | -
FORt2: Formate transport in via proton symport | Formate [extracellular space] + H+ [extracellular space] → Formate [cytosol] + H+ [cytosol] | several | - | focA [WP_081430164_1] | -
FORti: Formate transport via diffusion | Formate [cytosol] → Formate [extracellular space] | several | - | focA [WP_081430164_1] | -